UMP biosynthesis via de novo pathway in Fusarium poae

Class: Pyrimidine metabolism. Proteins placed by automatic annotation (unreviewed entries).

Sub-pathway: (S)-dihydroorotate from bicarbonate
Step 2 of 3: aspartate carbamoyltransferase (EC 2.1.3.2); carbamoyl-phosphate synthase (glutamine-hydrolyzing) (EC 6.3.5.5); carbamoyl-phosphate synthase (ammonia) (EC 6.3.4.16); glutaminase (EC 3.5.1.2). Genes: FPOA_11147 (A0A1B8AG15)
  carbamoyl phosphate + L-aspartate = N-carbamoyl-L-aspartate + phosphate + H(+) [RHEA:20013]
  hydrogencarbonate + L-glutamine + 2 ATP + H2O = carbamoyl phosphate + L-glutamate + 2 ADP + phosphate + 2 H(+) [RHEA:18633]
  hydrogencarbonate + NH4(+) + 2 ATP = carbamoyl phosphate + 2 ADP + phosphate + 2 H(+) [RHEA:18029]
  L-glutamine + H2O = L-glutamate + NH4(+) [RHEA:15889]

Sub-pathway: UMP from orotate
Step 1 of 2: orotate phosphoribosyltransferase (EC 2.4.2.10). Genes: FPOA_08299 (A0A1B8AN50)
  orotidine 5'-phosphate + diphosphate = orotate + 5-phospho-alpha-D-ribose 1-diphosphate [RHEA:10380]

Not placed at a step:
Member: dihydroorotate oxidase (fumarate) (EC 1.3.98.1). Genes: FPOA_05625 (A0A1B8AX64)
  (S)-dihydroorotate + fumarate = orotate + succinate [RHEA:30059]
Other members. Genes: FPOA_11210 (A0A1B8AGL4), FPOA_07717 (A0A1B8ALB0)
